Sphingolipid metabolism - Streptomyces tsukubensis
KEGG pathway stsu00600
Organism: Streptomyces tsukubensis (Prokaryotes > Bacteria > Actinomycetota > Streptomyces)
Derived from the reference map by orthology, which does not show that the pathway is active here.
Only part of this genome's gene assignments is listed here.
Class: Metabolism > Lipid metabolism

## Reactions
Palmitoyl-CoA => 3-Dehydrosphinganine. Palmitoyl-CoA + L-Serine <=> 3-Dehydrosphinganine + CoA + CO2 (R01281, EC 2.3.1.50). Catalysed by serine palmitoyltransferase: B7R87_18235.
3-Dehydrosphinganine => Oxidized ceramide. 3-Dehydrosphinganine + Acyl-CoA <=> Oxidized ceramide + CoA (R13552, EC 2.3.1.-). Catalysed by bacterial ceramide synthase: B7R87_18220.
Gangliotriaosylceramide-II3 sulfate => Lactosylceramide sulfate. Gangliotriaosylceramide-II3 sulfate + H2O <=> Lactosylceramide sulfate + N-Acetyl-D-galactosamine (R12963, EC 3.2.1.52). Catalysed by hexosaminidase: B7R87_10725, B7R87_21100.
Globoside => alpha-D-Galactosyl-(1->4)-beta-D-galactosyl-(1->4)-beta-D-glucosyl-(1<->1)-ceramide. alpha-D-Galactosyl-(1->4)-beta-D-galactosyl-(1->4)-beta-D-glucosyl-(1<->1)-ceramide + N-Acetyl-D-galactosamine <=> Globoside + H2O (R04184, EC 3.2.1.52). Catalysed by hexosaminidase: B7R87_10725, B7R87_21100.
N-Acetyl-D-galactosaminyl-(N-acetylneuraminyl)-D-galactosyl-D-glucosylceramide => GM3. N-Acetyl-D-galactosaminyl-(N-acetylneuraminyl)-D-galactosyl-D-glucosylceramide + H2O <=> GM3 + N-Acetyl-D-galactosamine (R04586, EC 3.2.1.52). Catalysed by hexosaminidase: B7R87_10725, B7R87_21100.
GA2 => Lactosylceramide. GA2 + H2O <=> Lactosylceramide + N-Acetyl-D-galactosamine (R03492, EC 3.2.1.52). Catalysed by hexosaminidase: B7R87_10725, B7R87_21100.
